Echs1
Organism: Rattus norvegicus (translated from human by orthology)
Identifier: P14604
Protein name: Enoyl-CoA hydratase, mitochondrial

Regulation collected from pathway and interaction resources:
Binding partners, no direction known: Lrrk2 [IntAct, Lit-BM-17; PMID 24510904, 24947832]; Zng1 [HPRD, SPIKE; PMID 16169070]